Aromatic Compounds Degradation, B Ketoadipate pathway in Niastella koreensis GR20 10
Subsystem of EMBL GEMs Niastella koreensis GR20 10, a genome-scale metabolic model of Niastella koreensis GR20 10. It holds 7 reactions and 3 genes.
The model file names no subsystems; reactions are grouped by the subsystem or pathway that their identifiers have in BiGG, VMH, KEGG or MetaCyc, so a group may be only a fragment of its pathway.

1. Benzoate 1,2-dioxygenase, EC 1.14.12.10
   H+ + NADH + O2 + Benzoate => NAD+ + Cis-1,2-Dihydroxycyclohexa-3,5-diene-1-carboxylate  (cytosol)

2. 1,2-dihydrodihydroxybenzoate dehydrogenase, EC 1.3.1.25
   NAD+ + Cis-1,2-Dihydroxycyclohexa-3,5-diene-1-carboxylate => CO2 + NADH + Catechol  (cytosol)
   Genes: WP_014217959.1

3. Catechol 1,2-dioxygenase;, EC 1.13.11.1
   O2 + Catechol => 2 H+ + Cis,cis-Muconate  (cytosol)

4. Muconate cycloisomerase, EC 5.5.1.1
   H+ + Cis,cis-Muconate <=> Mucolactone  (cytosol)

5. Mucolactone isomerase, EC 5.3.3.4
   Mucolactone <=> 5-Oxo-4,5-dihydrofuran-2-acetate  (cytosol)

6. 3-oxoadipate enol-lactone hydrolase, EC 3.1.1.24
   H2O + 5-Oxo-4,5-dihydrofuran-2-acetate => H+ + 3-Oxoadipate  (cytosol)
   Genes: WP_014219915.1 or WP_014220976.1

7. 3-oxoadipate CoA-transferase, EC 2.8.3.6
   Succinyl-CoA + 3-Oxoadipate => 3-Oxoadipyl-CoA + Succinate  (cytosol)

Genes: WP_014217959.1, WP_014219915.1, WP_014220976.1